L-arabinan degradation in Novosphingobium chloroacetimidivorans

Class: Glycan metabolism. Proteins placed by automatic annotation (unreviewed entries).

Other members. Genes: HNO88_000711 (A0A7W7NVK9)
